9-lipoxygenase and 9-allene oxide synthase pathway

Organism: Zea mays Ki11
Source: MaizeGDB_E2P2_Ki11 E2P2 pathway table (computationally predicted pathway/genome database)

Steps:
1. linoleate + dioxygen => (9S)-HPODE (EC 1.13.11.58; RXN-8495)
   enzyme: linoleate 9S-lipoxygenase, encoded by Zm00030ab054210, Zm00030ab054230, Zm00030ab054250, Zm00030ab067540, Zm00030ab134310, Zm00030ab145040, Zm00030ab145070, Zm00030ab217990
2. (9S)-HPODE => 9,10-EOD + H2O (EC 4.2.1.92; RXN-8499)
   enzyme: hydroperoxide dehydratase, encoded by Zm00030ab009760, Zm00030ab058580, Zm00030ab058590, Zm00030ab058600, Zm00030ab206440, Zm00030ab206450, Zm00030ab215310, Zm00030ab402160
3. 9,10-EOD + H2O => α-ketol (EC 3.3.2.-; RXN-8501; spontaneous)
4. α-linolenate + dioxygen => 9(S)-HPOTE (EC 1.13.11; RXN-8497)
   no enzyme is linked to this step in the database
5. 9(S)-HPOTE => 9,10-EOT + H2O (EC 4.2.1.92; RXN-8500)
   no enzyme is linked to this step in the database

Genes (16): Zm00030ab054210, Zm00030ab054230, Zm00030ab054250, Zm00030ab067540, Zm00030ab134310, Zm00030ab145040, Zm00030ab145070, Zm00030ab217990, Zm00030ab009760, Zm00030ab058580, Zm00030ab058590, Zm00030ab058600, Zm00030ab206440, Zm00030ab206450, Zm00030ab215310, Zm00030ab402160

Identifier: PWY-5407
Synonyms: 9-lipoxygenase and 9-allene oxide synthase pathway,9-LOX and 9-AOS pathway
Pathway class: Fatty Acid Derivative Biosynthesis
Expected taxonomic range: Viridiplantae
Expected taxonomic range: Viridiplantae
References: PMID 12221977, 11696374, 11085991, 16960383

Summary (from the reference record of this pathway):
Lipoxygenases (LOX) are ubiquitous enzymes in eukaryotes. Depending on the positional specificities, they are further classified as 9-LOX and 13-LOX, converting poly unsaturated fatty acids to 9-hydroperoxides and 13-hydroperoxides, respectively. In plants, most reported LOXs are 13-LOXs, which is important in the biosynthesis of plant hormone jasmonic acid. Interestingly, potato has strong 9-lipoxygenase (9-LOX) activity. The major metabolism products from the 9-LOX derived hydroperoxides 9-HPOD and 9-HPOT are divinyl ethers and epoxy alcohols via the activities of divinyl ether synthase (DES) and epoxy alcohol synthase (EAS), respectively. Divinyl ethers and epoxy alcohols are potato defense compounds. In addition to DES and EAS, a 9-allene oxide synthase (9-AOS) activity has been reported. To date, 9-AOS has only been detected in a few plants including tomato, barley and potato. The limited tissue distribution of 9-AOS suggested their specialized function in plant development control, rather than ubiquitous defensive roles as DES and EAS. It was shown that the alpha-ketol produced from 9-HPOT in Lemna paucicostata and Pharbitis nil functions as a component of a flower-inducing factor.
